Pathway: Porphyrin metabolism - Kordia sp. SMS9
KEGG pathway kos00860
Organism: Kordia sp. SMS9 (Prokaryotes > Bacteria > Bacteroidota > Kordia)
Derived from the reference map by orthology, which does not show that the pathway is active here.
Class: Metabolism > Metabolism of cofactors and vitamins

Porphyrins are a group of chemical compounds with the backbone ring structure consisting of four linked pyrrole units. Metal complexes of porphyrins, as well as those of corrinoids with the one-carbon shorter ring structure, play important biological roles. They include iron-containing heme, magnesium-containing chlorophyll, nickel-containing coenzyme F430 and cobalt-containing cobamide (such as vitamin B12 coenzyme) as shown in this map.

Heme biosynthesis, plants and bacteria, glutamate => heme (module M00121, complete in this genome):
1) L-Glutamate => L-Glutamyl-tRNA(Glu). tRNA(Glu) + L-Glutamate + ATP <=> L-Glutamyl-tRNA(Glu) + Diphosphate + AMP (R05578, EC 6.1.1.17). Catalysed by glutamyl-tRNA synthetase: gltX (KORDIASMS9_01135).
2) L-Glutamyl-tRNA(Glu) => (S)-4-Amino-5-oxopentanoate. L-Glutamyl-tRNA(Glu) + NADPH + H+ <=> (S)-4-Amino-5-oxopentanoate + tRNA(Glu) + NADP+ (R04109, EC 1.2.1.70). Catalysed by glutamyl-tRNA reductase: hemA (KORDIASMS9_01339).
3) (S)-4-Amino-5-oxopentanoate => 5-Aminolevulinate. 5-Aminolevulinate <=> (S)-4-Amino-5-oxopentanoate (R02272, EC 5.4.3.8). Catalysed by glutamate-1-semialdehyde 2,1-aminomutase: hemL (KORDIASMS9_01986).
4) 5-Aminolevulinate => Porphobilinogen. 2 5-Aminolevulinate <=> Porphobilinogen + 2 H2O (R00036, EC 4.2.1.24). Catalysed by porphobilinogen synthase: hemB (KORDIASMS9_01325).
5) Porphobilinogen => Hydroxymethylbilane. 4 Porphobilinogen + H2O <=> Hydroxymethylbilane + 4 Ammonia (R00084, EC 2.5.1.61). Catalysed by hydroxymethylbilane synthase: hemC (KORDIASMS9_01338).
6) Hydroxymethylbilane => Uroporphyrinogen III. Hydroxymethylbilane <=> Uroporphyrinogen III + H2O (R03165, EC 4.2.1.75). Catalysed by uroporphyrinogen-III synthase: KORDIASMS9_00629.
7) Uroporphyrinogen III => Coproporphyrinogen III. Uroporphyrinogen III <=> Coproporphyrinogen III + 4 CO2 (R03197, EC 4.1.1.37). Catalysed by uroporphyrinogen decarboxylase: hemE (KORDIASMS9_01335).
8) Coproporphyrinogen III => Protoporphyrinogen IX. Coproporphyrinogen III + Oxygen <=> Protoporphyrinogen IX + 2 CO2 + 2 H2O (R03220, EC 1.3.3.3). Catalysed by coproporphyrinogen III oxidase: hemF (KORDIASMS9_01330). Alternatively: Coproporphyrinogen III + 2 S-Adenosyl-L-methionine <=> Protoporphyrinogen IX + 2 CO2 + 2 L-Methionine + 2 5'-Deoxyadenosine (R06895, EC 1.3.98.3). Catalysed by oxygen-independent coproporphyrinogen III oxidase: hemN (KORDIASMS9_00772).
9) Protoporphyrinogen IX => Protoporphyrin. Protoporphyrinogen IX + 3 Acceptor <=> Protoporphyrin + 3 Reduced acceptor (R12605, EC 1.3.99.-). Catalysed by protoporphyrinogen IX oxidase: KORDIASMS9_01346.
10) Protoporphyrin => Heme. Protoporphyrin + Fe2+ <=> Heme + 2 H+ (R00310, EC 4.98.1.1). Catalysed by protoporphyrin/coproporphyrin ferrochelatase: hemH (KORDIASMS9_01343).

Further reactions:
* Cob(II)yrinate a,c diamide => Adenosyl cobyrinate a,c diamide. 2 ATP + 2 Cob(II)yrinate a,c diamide + [Reduced NADPH---hemoprotein reductase] <=> 2 Triphosphate + 2 Adenosyl cobyrinate a,c diamide + [Oxidized NADPH---hemoprotein reductase] (R12184, EC 2.5.1.17). Catalysed by cob(I)alamin adenosyltransferase: yvqK (KORDIASMS9_03623).
* Coproporphyrin III => Fe-coproporphyrin III. Fe-coproporphyrin III + 2 H+ <=> Coproporphyrin III + Fe2+ (R11329, EC 4.99.1.9). Catalysed by protoporphyrin/coproporphyrin ferrochelatase: hemH.
* Cob(I)yrinate a,c diamide => Adenosyl cobyrinate a,c diamide. Cob(I)yrinate a,c diamide + ATP <=> Adenosyl cobyrinate a,c diamide + Triphosphate (R05220, EC 2.5.1.17). Catalysed by cob(I)alamin adenosyltransferase: yvqK.
* Uroporphyrinogen I => Coproporphyrinogen I. Uroporphyrinogen I <=> Coproporphyrinogen I + 4 CO2 (R04972, EC 4.1.1.37). Catalysed by uroporphyrinogen decarboxylase: hemE.
* Protoporphyrin => Magnesium protoporphyrin. ATP + Protoporphyrin + Magnesium cation + H2O <=> ADP + Orthophosphate + Magnesium protoporphyrin + 2 H+ (R03877, EC 6.6.1.1). Catalysed by magnesium chelatase subunit I: KORDIASMS9_04038.
* Heme => Heme O. Heme + H2O + trans,trans-Farnesyl diphosphate <=> Heme O + Diphosphate (R07411, EC 2.5.1.141). Catalysed by heme o synthase: ctaB1 (KORDIASMS9_01734).
* Heme O => Heme A. Heme O + H2O + 2 Acceptor <=> Heme A + 2 Reduced acceptor (R07412, EC 1.17.99.9). Catalysed by heme a synthase: ctaA (KORDIASMS9_02537).
* Cob(I)alamin => Cobamide coenzyme. ATP + Cob(I)alamin <=> Triphosphate + Cobamide coenzyme (R01492, EC 2.5.1.17). Catalysed by cob(I)alamin adenosyltransferase: yvqK.
* Cobinamide => Adenosyl cobinamide. ATP + Cobinamide <=> Triphosphate + Adenosyl cobinamide (R07268, EC 2.5.1.17). Catalysed by cob(I)alamin adenosyltransferase: yvqK.

Modules complete in this genome:
* Heme biosynthesis, plants and bacteria, glutamate => heme (M00121)
